Biotin metabolism - Pseudomonas xanthosomatis
KEGG pathway pxa00780
Organism: Pseudomonas xanthosomatis (Prokaryotes > Bacteria > other Gammaproteobacteria > Pseudomonas)
Projected from a reference pathway through KEGG orthologs, so not all of it need apply to this organism.
Class: Metabolism > Metabolism of cofactors and vitamins

Biotin (vitamin H or vitamin B7) is the essential cofactor of biotin-dependent carboxylases, such as pyruvate carboxylase and acetyl-CoA carboxylase. Mammals cannot synthesize biotin, while in bacteria, fungi, and plants it is synthesized from pimelate thioester through different pathways. In E. coli and many organisms, pimelate thioester is derived from malonyl-ACP. The pathway starts with the methylation to malonyl-ACP methyl ester, followed by the fatty acid chain elongation cycle to form pimeloyl-ACP methyl ester, which is then demethylated to form pimeloyl-ACP. Pimeloyl-ACP is converted to biotin through the final four steps in the biotin bicyclic ring assembly, which are conserved among biotin-producing organisms. In B. subtilis, biotin is derived from pimeloyl-ACP formed by oxidative cleavage of long-chain acyl-ACPs. Some bacteria synthesize biotin from pimeloyl-CoA derived from pimelate. Biotin is covalently attached to biotin-dependent carboxylase by biotin protein ligase, also known as holocarboxylase synthase in mammals, to form an active holocarboxylase. After degradation of the biotinylated carboxylase into biocytin, it is further degraded by biotinidase to release free biotin, which is recycled in holocarboxylase synthesis. Biotin is catabolized by beta-oxidation of the valeric acid side chain or oxidation of sulfur in the heterocyclic ring.

Biotin biosynthesis, pimeloyl-ACP/CoA => biotin (module M00123, complete in this genome):
Step 1: Pimeloyl-[acyl-carrier protein] => 8-Amino-7-oxononanoate. Pimeloyl-[acyl-carrier protein] + L-Alanine <=> 8-Amino-7-oxononanoate + Acyl-carrier protein + CO2 (R10124, EC 2.3.1.47). Catalysed by 8-amino-7-oxononanoate synthase: bioF (KSS93_05210).
Step 2: New starting compound: Pimeloyl-CoA => 8-Amino-7-oxononanoate. Pimeloyl-CoA + L-Alanine <=> 8-Amino-7-oxononanoate + CoA + CO2 (R03210, EC 2.3.1.47). Catalysed by 8-amino-7-oxononanoate synthase: bioF.
Step 3: 8-Amino-7-oxononanoate => 7,8-Diaminononanoate. S-Adenosyl-L-methionine + 8-Amino-7-oxononanoate <=> S-Adenosyl-4-methylthio-2-oxobutanoate + 7,8-Diaminononanoate (R03231, EC 2.6.1.62). Catalysed by adenosylmethionine---8-amino-7-oxononanoate aminotransferase: KSS93_04190.
Step 4: 7,8-Diaminononanoate => Dethiobiotin. ATP + 7,8-Diaminononanoate + CO2 <=> ADP + Orthophosphate + Dethiobiotin (R03182, EC 6.3.3.3). Catalysed by dethiobiotin synthetase: bioD (KSS93_05225).
Step 5: Dethiobiotin => Biotin. Dethiobiotin + Sulfur donor + 2 S-Adenosyl-L-methionine + 2 e- + 2 H+ <=> Biotin + 2 L-Methionine + 2 5'-Deoxyadenosine (R01078, EC 2.8.1.6). Catalysed by biotin synthase: bioB (KSS93_05205).

Pimeloyl-ACP biosynthesis, BioC-BioH pathway, malonyl-ACP => pimeloyl-ACP (module M00572, partly present):
Step 1: Malonyl-[acyl-carrier protein] => Malonyl-[acp] methyl ester. S-Adenosyl-L-methionine + Malonyl-[acyl-carrier protein] <=> S-Adenosyl-L-homocysteine + Malonyl-[acp] methyl ester (R09543, EC 2.1.1.197). Catalysed by malonyl-CoA O-methyltransferase: bioC (KSS93_05220).
Step 2: Malonyl-[acp] methyl ester => 3-Ketoglutaryl-[acp] methyl ester. Malonyl-[acp] methyl ester + Malonyl-[acyl-carrier protein] <=> 3-Ketoglutaryl-[acp] methyl ester + CO2 + Acyl-carrier protein (R10115, EC 2.3.1.179, 2.3.1.41). Catalysed by 3-oxoacyl-[acyl-carrier-protein] synthase I: fabB (KSS93_20710); 3-oxoacyl-[acyl-carrier-protein] synthase II: fabF (KSS93_11155).
Step 3: 3-Ketoglutaryl-[acp] methyl ester => 3-Hydroxyglutaryl-[acp] methyl ester. 3-Ketoglutaryl-[acp] methyl ester + NADPH + H+ <=> 3-Hydroxyglutaryl-[acp] methyl ester + NADP+ (R10116, EC 1.1.1.100). Catalysed by 3-oxoacyl-[acyl-carrier protein] reductase: KSS93_10795, fabG (KSS93_11145), KSS93_26260.
Step 4: 3-Hydroxyglutaryl-[acp] methyl ester => Enoylglutaryl-[acp] methyl ester. 3-Hydroxyglutaryl-[acp] methyl ester <=> Enoylglutaryl-[acp] methyl ester + H2O (R10117, EC 4.2.1.59). Catalysed by 3-hydroxyacyl-[acyl-carrier-protein] dehydratase: fabZ (KSS93_23450).
Step 5: Enoylglutaryl-[acp] methyl ester => Glutaryl-[acp] methyl ester. Reaction R10118. No gene is listed for this step.
Step 6: Glutaryl-[acp] methyl ester => 3-Ketopimeloyl-[acp] methyl ester. Glutaryl-[acp] methyl ester + Malonyl-[acyl-carrier protein] <=> 3-Ketopimeloyl-[acp] methyl ester + CO2 + Acyl-carrier protein (R10119, EC 2.3.1.179, 2.3.1.41). Catalysed by 3-oxoacyl-[acyl-carrier-protein] synthase I: fabB; 3-oxoacyl-[acyl-carrier-protein] synthase II: fabF.
Step 7: 3-Ketopimeloyl-[acp] methyl ester => 3-Hydroxypimeloyl-[acp] methyl ester. 3-Ketopimeloyl-[acp] methyl ester + NADPH + H+ <=> 3-Hydroxypimeloyl-[acp] methyl ester + NADP+ (R10120, EC 1.1.1.100). Catalysed by 3-oxoacyl-[acyl-carrier protein] reductase: KSS93_10795, fabG, KSS93_26260.
Step 8: 3-Hydroxypimeloyl-[acp] methyl ester => Enoylpimeloyl-[acp] methyl ester. 3-Hydroxypimeloyl-[acp] methyl ester <=> Enoylpimeloyl-[acp] methyl ester + H2O (R10121, EC 4.2.1.59). Catalysed by 3-hydroxyacyl-[acyl-carrier-protein] dehydratase: fabZ.
Step 9: Enoylpimeloyl-[acp] methyl ester => Pimeloyl-[acyl-carrier protein] methyl ester. Reaction R10122. No gene is listed for this step.
Step 10: Pimeloyl-[acyl-carrier protein] methyl ester => Pimeloyl-[acyl-carrier protein]. Pimeloyl-[acyl-carrier protein] methyl ester + H2O <=> Pimeloyl-[acyl-carrier protein] + Methanol (R09725, EC 3.1.1.85). Catalysed by pimeloyl-[acyl-carrier protein] methyl ester esterase: KSS93_05215.

Further reactions:
  8-Amino-7-(carboxyamino)nonanoate => Dethiobiotin. 8-Amino-7-(carboxyamino)nonanoate + ATP <=> Dethiobiotin + ADP + Orthophosphate (R12934, EC 6.3.3.3). Catalysed by dethiobiotin synthetase: bioD.
  Biotin => Biotinyl-5'-AMP. ATP + Biotin <=> Diphosphate + Biotinyl-5'-AMP (R01074, EC 6.3.4.15). Catalysed by BirA family transcriptional regulator, biotin operon repressor / biotin---[acetyl-CoA-carboxylase] ligase: birA (KSS93_05625).
  Biotinyl-5'-AMP => Holo-[carboxylase]. Biotinyl-5'-AMP + Apo-[carboxylase] <=> AMP + Holo-[carboxylase] (R05145, EC 6.3.4.15). Catalysed by BirA family transcriptional regulator, biotin operon repressor / biotin---[acetyl-CoA-carboxylase] ligase: birA.

Modules complete in this genome:
  Biotin biosynthesis, pimeloyl-ACP/CoA => biotin (M00123)
